# Carbohydrate metabolism > nucleotide sugar biosynthesis > UDP-L-arabinose biosynthesis

Organism: Citrus clementina
Source: MapMan bin assignment (PLAZA 5.0)

Carbohydrate metabolism > nucleotide sugar biosynthesis > UDP-L-arabinose biosynthesis > UDP-D-xylose 4-epimerase (2):
- LOC18039586 (UDP-arabinose 4-epimerase 1)
- LOC18052109 (UDP-arabinose 4-epimerase 1)

Carbohydrate metabolism > nucleotide sugar biosynthesis > UDP-L-arabinose biosynthesis > salvage biosynthesis (1):
LOC18053967

Carbohydrate metabolism > nucleotide sugar biosynthesis > UDP-L-arabinose biosynthesis > UDP-L-arabinose mutase (5):
LOC18044267 LOC18050339 LOC18044307 Ciclev10013540m.g LOC18038017

Identifier: 3.13.7
Parent bin: Carbohydrate metabolism > nucleotide sugar biosynthesis
Child terms with annotated genes: Carbohydrate metabolism > nucleotide sugar biosynthesis > UDP-L-arabinose biosynthesis > UDP-D-xylose 4-epimerase (2); Carbohydrate metabolism > nucleotide sugar biosynthesis > UDP-L-arabinose biosynthesis > salvage biosynthesis (1); Carbohydrate metabolism > nucleotide sugar biosynthesis > UDP-L-arabinose biosynthesis > UDP-L-arabinose mutase (5)
